A KEGG organism pathway
Organism: Brevibacillus gelatini (Prokaryotes > Bacteria > Bacilli > Brevibacillus)
Derived from the reference map by orthology, which does not show that the pathway is active here.
Only part of this genome's gene assignments is listed here.

Genes:
AAFJ72_08865: deoxyribonuclease IV [K01151; EC 3.1.21.2]
ligA (AAFJ72_03305): DNA ligase (NAD+) [K01972; EC 6.5.1.2]
polA (AAFJ72_05890): DNA polymerase I [K02335; EC 2.7.7.7]
mutY (AAFJ72_04425): A/G-specific adenine glycosylase [K03575; EC 3.2.2.31]
recJ (AAFJ72_07570): single-stranded-DNA-specific exonuclease [K07462; EC 3.1.-.-]
nth (AAFJ72_04555): endonuclease III [K10773; EC 3.2.2.-, 4.2.99.18]

The pathway described above: Base excision repair - Brevibacillus gelatini
KEGG pathway bgel03410
Class: Genetic Information Processing > Replication and repair
